Tetrahydrofolate interconversion in Nesidiocoris tenuis

Class: One-carbon metabolism. Proteins placed by automatic annotation (unreviewed entries).

Member: glycine hydroxymethyltransferase (EC 2.1.2.1). Genes: NTEN_LOCUS6015 (A0A6H5GAV8)
  (6R)-5,10-methylene-5,6,7,8-tetrahydrofolate + glycine + H2O = (6S)-5,6,7,8-tetrahydrofolate + L-serine [RHEA:15481]
Member: methenyltetrahydrofolate cyclohydrolase (EC 3.5.4.9); formate--tetrahydrofolate ligase (EC 6.3.4.3). Genes: NTEN_LOCUS11300 (A0A6H5GQV2), NTEN_LOCUS15321 (A0A6H5GZU5)
  (6R)-5,10-methenyltetrahydrofolate + H2O = (6R)-10-formyltetrahydrofolate + H(+) [RHEA:23700]
  (6S)-5,6,7,8-tetrahydrofolate + formate + ATP = (6R)-10-formyltetrahydrofolate + ADP + phosphate [RHEA:20221]
